Urea cycle in Capnocytophaga ochracea str Holt 25
Subsystem of AGORA2 Capnocytophaga ochracea str Holt 25, a genome-scale metabolic model of Capnocytophaga ochracea str Holt 25, version 2.01. It holds 5 reactions and 5 genes.

1. Arginase, EC 3.5.3.1
   L-arginine + H2O → Ornithine + Urea  (cytosol)
   Genes: WP_002671519.1

2. Glycine Amidinotransferase, Cytosolic, EC 2.1.4.1
   L-arginine + Glycine ⇌ guanidinoacetic acid + Ornithine  (cytosol)
   Genes: HMPREF1319_RS09235

3. Ornithine Decarboxylase, EC 4.1.1.17
   H+ + Ornithine → CO2 + Putrescine  (cytosol)
   Genes: HMPREF1319_RS00065 or WP_002672543.1

4. L-Glutamate 5-Semialdehyde Dehydratase (Spontaneous)
   L-Glutamate 5-semialdehyde → 1-Pyrroline-5-carboxylate + H2O + H+  (cytosol)

5. 2-Oxoglutaramate Amidohydrolase, EC 3.5.1.111, 3.5.1.3
   2-oxoglutaramate + H2O → 2-Oxoglutarate + Ammonium  (cytosol)
   Genes: HMPREF1319_RS00620

Genes: WP_002671519.1, HMPREF1319_RS09235, HMPREF1319_RS00065, WP_002672543.1, HMPREF1319_RS00620